Propanoate Metabolism (PW465733)

Organism: Citrobacter amalonaticus Y19
Category: Metabolic
Propagated by homology from PW000940

Summary:
Starting from L-threonine, this compound is deaminated through a threonine deaminase resulting in a hydrogen ion, a water molecule and a (2z)-2-aminobut-2-enoate. The latter compound then isomerizes to a 2-iminobutanoate, This compound then reacts spontaneously with hydrogen ion and a water molecule resulting in a ammonium and a 2-Ketobutyric acid. The latter compound interacts with CoA through a pyruvate formate-lyase / 2-ketobutyrate formate-lyase resulting in a formic acid and a propionyl-CoA. Propionyl-CoA can then be processed either into a 2-methylcitric acid or into a propanoyl phosphate. Propionyl-CoA interacts with oxalacetic acid and a water molecule through a 2-methylcitrate synthase resulting in a hydrogen ion, a CoA and a 2-Methylcitric acid.The latter compound is dehydrated through a 2-methylcitrate dehydratase resulting in a water molecule and cis-2-methylaconitate. The latter compound is then dehydrated by a bifunctional aconitate hydratase 2 and 2-methylisocitrate dehydratase resulting in a water molecule and methylisocitric acid. The latter compound is then processed by 2-methylisocitrate lyase resulting in a release of succinic acid and pyruvic acid. Succinic acid can then interact with a propionyl-CoA through a propionyl-CoA:succinate CoA transferase resulting in a propionic acid and a succinyl CoA. Succinyl-CoA is then isomerized through a methylmalonyl-CoA mutase resulting in a methylmalonyl-CoA. This compound is then decarboxylated through a methylmalonyl-CoA decarboxylase resulting in a release of Carbon dioxide and Propionyl-CoA. Propionyl-CoA interacts with a phosphate through a phosphate acetyltransferase / phosphate propionyltransferase resulting in a CoA and a propanoyl phosphate. Propionyl-CoA can react with a phosphate through a phosphate acetyltransferase / phosphate propionyltransferase resulting in a CoA and a propanoyl phosphate. The latter compound is then dephosphorylated through a ADP driven acetate kinase/propionate kinase protein complex resulting in an ATP and Propionic acid. Propionic acid can be processed by a reaction with CoA through a ATP-driven propionyl-CoA synthetase resulting in a pyrophosphate, an AMP and a propionyl-CoA.

Proteins:
Pyruvate dehydrogenase

Genes in the diagram:
F384_15150, panF, gltA, galM, leuC, F384_22080, ilvA, F384_09995, F384_17600, tdcD, pduW, F384_13575, F384_03825, F384_17145

Compounds and other labels in the diagram:
 (2Z)-2-aminobut-2-enoate; 2-iminobutanoate; 2-Ketobutyric acid; 2-Methylcitric acid; 4Fe-4S; Adenosine diphosphate; Adenosine monophosphate; Adenosine triphosphate; Ammonium; Carbon dioxide; cis-2-Methylaconitate; Coenzyme A; Formic acid; Hydrogen Ion; L-Threonine; Methylisocitric acid; Methylmalonyl-CoA; Oxalacetic acid; Phosphate; propanoyl phosphate; Propionic acid; Propionyl-CoA; Pyrophosphate; Pyruvic acid; Succinic acid; Succinyl-CoA; Water

Reactions among these elements:
1.  (2Z)-2-aminobut-2-enoate => 2-iminobutanoate
2. 2-iminobutanoate + Water + Hydrogen Ion => Ammonium + 2-Ketobutyric acid